Pathway: Pentose and glucuronate interconversions - Corynebacterium atrinae
KEGG pathway catr00040
Organism: Corynebacterium atrinae (Prokaryotes > Bacteria > Actinomycetota > Corynebacterium)
Projected from a reference pathway through KEGG orthologs, so not all of it need apply to this organism.
Class: Metabolism > Carbohydrate metabolism

[Reactions]
  UDP-glucose <=> UDP-glucuronate. UDP-glucose + H2O + 2 NAD+ <=> UDP-glucuronate + 2 NADH + 2 H+ (R00286, EC 1.1.1.22). Catalysed by UDPglucose 6-dehydrogenase: tuaD (CATRI_12255).
  D-Glucose 1-phosphate => UDP-glucose. UTP + D-Glucose 1-phosphate <=> Diphosphate + UDP-glucose (R00289, EC 2.7.7.9). Catalysed by UTP--glucose-1-phosphate uridylyltransferase: gtaB (CATRI_03645).
  D-Ribulose 5-phosphate <=> D-Xylulose 5-phosphate (R01529, EC 5.1.3.1). Catalysed by ribulose-phosphate 3-epimerase: rpe (CATRI_06950).
